AGORA2 Paeniclostridium sordellii W2948: Phenylalanine metabolism
Organism: Paeniclostridium sordellii W2948
13 reactions and 9 genes.
Reactions are grouped by the subsystem they have in other AGORA2 strains.

1. 3-deoxy-D-arabino-heptulosonate 7-phosphate synthetase, EC 4.1.2.15
   D-Erythrose 4-phosphate + H2O + Phosphoenolpyruvate -> 2-Dehydro-3-deoxy-D-arabino-heptonate 7-phosphate + phosphate  (cytoplasm)
   Genes: unknown genes and Paeniclostridium_sordellii_W2948__.RAST.CDS.1474

2. 3-dehydroquinate synthase, EC 4.2.3.4
   2-Dehydro-3-deoxy-D-arabino-heptonate 7-phosphate -> 3-Dehydroquinate + phosphate  (cytoplasm)
   Genes: Paeniclostridium_sordellii_W2948__.RAST.CDS.2341

3. 3-dehydroquinate dehydratase, irreversible, EC 4.2.1.10
   3-Dehydroquinate -> 3-Dehydroshikimate + H2O  (cytoplasm)
   Genes: Paeniclostridium_sordellii_W2948__.RAST.CDS.2194

4. shikimate dehydrogenase, EC 1.1.1.25
   3-Dehydroshikimate + H+ + NADPH <-> NADP+ + Shikimate  (cytoplasm)
   Genes: Paeniclostridium_sordellii_W2948__.RAST.CDS.2200

5. shikimate kinase, EC 2.7.1.71
   ATP + Shikimate -> ADP + H+ + Shikimate 5-phosphate  (cytoplasm)
   Genes: Paeniclostridium_sordellii_W2948__.RAST.CDS.2195

6. 3-phosphoshikimate 1-carboxyvinyltransferase, EC 2.5.1.19
   Phosphoenolpyruvate + Shikimate 5-phosphate <-> 5-O-(1-Carboxyvinyl)-3-phosphoshikimate + phosphate  (cytoplasm)
   Genes: Paeniclostridium_sordellii_W2948__.RAST.CDS.2340

7. chorismate synthase, EC 4.2.3.5
   5-O-(1-Carboxyvinyl)-3-phosphoshikimate -> chorismate + phosphate  (cytoplasm)
   Genes: Paeniclostridium_sordellii_W2948__.RAST.CDS.2342

8. chorismate mutase, EC 5.4.99.5
   chorismate -> Prephenate  (cytoplasm)
   Genes: Paeniclostridium_sordellii_W2948__.RAST.CDS.260

9. L-arogenate:2-oxoglutarate aminotransferase, EC 2.6.1.57
   L-Arogenate + Oxaloacetate <-> L-aspartate + Prephenate  (cytoplasm)
   Genes: Paeniclostridium_sordellii_W2948__.RAST.CDS.2169

10. Phenylacetate Coenzyme A Ligase, EC 6.2.1.30
   ATP + CoA + phenylacetate -> AMP + phenylacetyl-CoA(4-) + Diphosphate  (cytoplasm)

11. predicted multicomponent oxygenase/reductase subunit for phenylacetic acid degradation, EC 1.14.13.149
   H2O + O2 + phenylacetyl-CoA(4-) -> cis-dihydrodiol derivative of phenylacetyl-CoA  (cytoplasm)

12. Beta-ketoadipyl-CoA thiolase, EC 2.3.1.16
   CoA + cis-dihydrodiol derivative of phenylacetyl-CoA + H2O -> Acetyl-CoA + 3-hydroxyadipyl-CoA  (cytoplasm)

13. Phenylalanine Transaminase, EC 2.6.1.1, 2.6.1.42, 2.6.1.5, 2.6.1.57, 2.6.1.58, 2.6.1.9
   2-Oxoglutarate + L-phenylalanine <-> L-glutamate + keto-phenylpyruvate  (cytoplasm)
   Genes: Paeniclostridium_sordellii_W2948__.RAST.CDS.2169